Organism: Brevibacillus parabrevis. Proteins placed by automatic annotation (unreviewed entries).

Sub-pathway: L-histidine from 5-phospho-alpha-D-ribose 1-diphosphate
Step 1 of 9: ATP phosphoribosyltransferase (EC 2.4.2.17). Genes: hisG (BPA01_47390, A0A4Y3PVB8)
  1-(5-phospho-beta-D-ribosyl)-ATP + diphosphate = 5-phospho-alpha-D-ribose 1-diphosphate + ATP [RHEA:18473]
Step 3 of 9: phosphoribosyl-AMP cyclohydrolase (EC 3.5.4.19); phosphoribosyl-ATP diphosphatase (EC 3.6.1.31). Genes: hisI (BPA01_47450, A0A4Y3PQH8)
  1-(5-phospho-beta-D-ribosyl)-5'-AMP + H2O = 1-(5-phospho-beta-D-ribosyl)-5-[(5-phospho-beta-D-ribosylamino)methylideneamino]imidazole-4-carboxamide [RHEA:20049]
  1-(5-phospho-beta-D-ribosyl)-ATP + H2O = 1-(5-phospho-beta-D-ribosyl)-5'-AMP + diphosphate + H(+) [RHEA:22828]
Step 4 of 9: 1-(5-phosphoribosyl)-5-[(5-phosphoribosylamino)methylideneamino]imidazole-4-carboxamide isomerase (EC 5.3.1.16). Genes: hisA (BPA01_47430, A0A4Y3PP36)
  1-(5-phospho-beta-D-ribosyl)-5-[(5-phospho-beta-D-ribosylamino)methylideneamino]imidazole-4-carboxamide = 5-[(5-phospho-1-deoxy-D-ribulos-1-ylimino)methylamino]-1-(5-phospho-beta-D-ribosyl)imidazole-4-carboxamide [RHEA:15469]
Step 5 of 9: imidazole glycerol-phosphate synthase (EC 4.3.2.10). Genes: hisF (BPA01_47440, A0A4Y3PP91)
  5-[(5-phospho-1-deoxy-D-ribulos-1-ylimino)methylamino]-1-(5-phospho-beta-D-ribosyl)imidazole-4-carboxamide + L-glutamine = D-erythro-1-(imidazol-4-yl)glycerol 3-phosphate + 5-amino-1-(5-phospho-beta-D-ribosyl)imidazole-4-carboxamide + L-glutamate + H(+) [RHEA:24793]
Step 5 of 9: imidazole glycerol-phosphate synthase (EC 4.3.2.10); glutaminase (EC 3.5.1.2). Genes: hisH (BPA01_47420, A0A4Y3PKX7)
  5-[(5-phospho-1-deoxy-D-ribulos-1-ylimino)methylamino]-1-(5-phospho-beta-D-ribosyl)imidazole-4-carboxamide + L-glutamine = D-erythro-1-(imidazol-4-yl)glycerol 3-phosphate + 5-amino-1-(5-phospho-beta-D-ribosyl)imidazole-4-carboxamide + L-glutamate + H(+) [RHEA:24793]
  L-glutamine + H2O = L-glutamate + NH4(+) [RHEA:15889]
Step 6 of 9: imidazoleglycerol-phosphate dehydratase (EC 4.2.1.19). Genes: hisB (BPA01_47410, A0A4Y3PWP6)
  D-erythro-1-(imidazol-4-yl)glycerol 3-phosphate = 3-(imidazol-4-yl)-2-oxopropyl phosphate + H2O [RHEA:11040]
Step 7 of 9: histidinol-phosphate transaminase (EC 2.6.1.9). Genes: hisC (BPA01_23140, A0A4Y3PGZ8)
  L-histidinol phosphate + 2-oxoglutarate = 3-(imidazol-4-yl)-2-oxopropyl phosphate + L-glutamate [RHEA:23744]
Step 8 of 9: histidinol-phosphatase (EC 3.1.3.15). Genes: hisK_2 (BPA01_48020, A0A4Y3PL33), hisK_3 (BPA01_53300, A0A4Y3PMQ1), hisK_1 (BPA01_35280, A0A4Y3PRD0)
  L-histidinol phosphate + H2O = L-histidinol + phosphate [RHEA:14465]
Step 9 of 9: histidinol dehydrogenase (EC 1.1.1.23). Genes: hisD (BPA01_47400, A0A4Y3PKY0)
  L-histidinol + 2 NAD(+) + H2O = L-histidine + 2 NADH + 3 H(+) [RHEA:20641]

Not placed at a step:
Other members. Genes: hisZ (BPA01_47380, A0A4Y3PUP7)

Pathway: L-histidine biosynthesis (amino-acid biosynthesis) in Brevibacillus parabrevis.
